Multi-process regulation > calcium-dependent signalling > SnRK2-interacting calcium sensor activities
Triticum dicoccoides, MapMan bin assignment (PLAZA 5.0)

Identifier: 27.7.3
Parent bin: Multi-process regulation > calcium-dependent signalling
Child terms with annotated genes: Multi-process regulation > calcium-dependent signalling > SnRK2-interacting calcium sensor activities > SCS-clade calcium sensor (4); Multi-process regulation > calcium-dependent signalling > SnRK2-interacting calcium sensor activities > SRC1-clade calcium sensor (7); Multi-process regulation > calcium-dependent signalling > SnRK2-interacting calcium sensor activities > SRC2-clade calcium sensor (8)

Multi-process regulation > calcium-dependent signalling > SnRK2-interacting calcium sensor activities > SCS-clade calcium sensor (4):
TRIDC4AG011070, LOC119290984, TRIDC2BG064030, LOC119356188

Multi-process regulation > calcium-dependent signalling > SnRK2-interacting calcium sensor activities > SRC1-clade calcium sensor (7):
LOC119297512 LOC119312332 LOC119305751 LOC119298224 LOC119302012 TRIDC5AG019230 LOC119310798

Multi-process regulation > calcium-dependent signalling > SnRK2-interacting calcium sensor activities > SRC2-clade calcium sensor (8):
- TRIDC5BG043170
- LOC119298224 (uncharacterized LOC119298224)
- TRIDC5AG019230
- LOC119305751 (uncharacterized LOC119305751)
- LOC119297512 (uncharacterized LOC119297512)
- LOC119310798 (uncharacterized LOC119310798)
- LOC119312332 (uncharacterized LOC119312332)
- LOC119302012 (uncharacterized LOC119302012)
